# Vitamin B6 metabolism - Tunturiibacter psychrotolerans
KEGG pathway tpsc00750
Organism: Tunturiibacter psychrotolerans (Prokaryotes > Bacteria > Acidobacteriota > Tunturiibacter)
Genes are placed on KEGG's reference pathway by orthology. The organism may not use every step.
Only part of this genome's gene assignments is listed here.
Class: Metabolism > Metabolism of cofactors and vitamins

Reactions
- Pyridoxine phosphate => Pyridoxal phosphate. Pyridoxine phosphate + Oxygen <=> Hydrogen peroxide + Pyridoxal phosphate (R00278, EC 1.4.3.5). Catalysed by pyridoxamine 5'-phosphate oxidase: pdxH (RBB77_15815).
- D-Ribose 5-phosphate + D-Glyceraldehyde 3-phosphate + L-Glutamine => Pyridoxal phosphate. D-Ribose 5-phosphate + D-Glyceraldehyde 3-phosphate + L-Glutamine <=> Pyridoxal phosphate + L-Glutamate + 3 H2O + Orthophosphate (R10089, EC 4.3.3.6). Catalysed by pyridoxal 5'-phosphate synthase pdxS subunit: pdxS (RBB77_15165); pyridoxal 5'-phosphate synthase pdxT subunit: pdxT (RBB77_15205).
- O-Phospho-4-hydroxy-L-threonine => 4-Hydroxy-L-threonine. O-Phospho-4-hydroxy-L-threonine + H2O <=> 4-Hydroxy-L-threonine + Orthophosphate (R05086, EC 4.2.3.1). Catalysed by threonine synthase: RBB77_07625, thrC (RBB77_10025), thrC (RBB77_11385).
- Pyridoxine <=> Pyridoxal. Pyridoxine + Oxygen <=> Pyridoxal + Hydrogen peroxide (R01711, EC 1.4.3.5). Catalysed by pyridoxamine 5'-phosphate oxidase: pdxH.
- Pyridoxamine phosphate => Pyridoxal phosphate. Pyridoxamine phosphate + H2O + Oxygen <=> Pyridoxal phosphate + Ammonia + Hydrogen peroxide (R00277, EC 1.4.3.5). Catalysed by pyridoxamine 5'-phosphate oxidase: pdxH.
- Pyridoxamine <=> Pyridoxal. Pyridoxamine + H2O + Oxygen <=> Pyridoxal + Ammonia + Hydrogen peroxide (R01710, EC 1.4.3.5). Catalysed by pyridoxamine 5'-phosphate oxidase: pdxH.

Modules complete in this genome
- Pyridoxal phosphate biosynthesis, R5P + glyceraldehyde-3P + glutamine => pyridoxal-P (M00916)
